D-Glutamine and D-glutamate metabolism in unclassified Clostridiales 5 (metagenomic species pangenome msp_0311)
Subsystem of Gut microbiome atlas model msp_0311, a genome-scale metabolic model of unclassified Clostridiales 5 (metagenomic species pangenome msp_0311). It holds 3 reactions.
The model file names no subsystems; reactions are grouped by the subsystem or pathway that their identifiers have in BiGG, VMH, KEGG or MetaCyc, so a group may be only a fragment of its pathway.

1. L-Glutamate racemase, EC 5.1.1.3
   L-Glutamate <-> D-Glutamate  (cytosol)

2. UDP-N-acetylmuramoyl-L-alanine:D-glutamate ligase(ADP-forming), EC 6.3.2.9
   ATP + D-Glutamate + UDP-N-acetylmuramoyl-L-alanine -> ADP + Phosphate + H+ + UDP-N-acetylmuramoyl-L-alanyl-D-glutamate  (cytosol)

3. UDP-N-acetylmuramate:L-alanine ligase (ADP-forming), EC 6.3.2.8
   ATP + L-Alanine + UDP-MurNAc -> ADP + Phosphate + H+ + UDP-N-acetylmuramoyl-L-alanine  (cytosol)